tRNA modification in Capnocytophaga canimorsus Cc5

Genome GCF_000220625.1 (Bacteroidota); 33 of 67 orthologous groups present.

- DusA, tRNA-dihydrouridine synthase (COG0042; EC 1.3.1.91): CCAN_RS08200 (WP_013997831.1, 325 aa)
- MiaA, tRNA A37 N6-isopentenylltransferase MiaA (COG0324; EC 2.5.1.75): CCAN_RS04915 (WP_013997137.1, 306 aa)
- MiaB, tRNA A37 methylthiotransferase MiaB (COG0621; EC 2.8.4.3): CCAN_RS02605 (WP_013996654.1, 434 aa), CCAN_RS06975 (WP_013997582.1, 440 aa), CCAN_RS08185 (WP_013997827.1, 481 aa)
- TsaB, tRNA A37 threonylcarbamoyladenosine modification protein TsaB (COG1214): CCAN_RS00095 (WP_041913723.1, 223 aa)
- TsaC, tRNA A37 threonylcarbamoyladenosine synthetase subunit TsaC/SUA5/YrdC (COG0009; EC 2.7.7.87): CCAN_RS03905 (WP_013996926.1, 186 aa), CCAN_RS05055 (WP_013997170.1, 206 aa)
- TsaD, tRNA A37 threonylcarbamoyltransferase TsaD (COG0533; EC 2.3.1.234): CCAN_RS06155 (WP_013997414.1, 343 aa)
- TsaE, tRNA A37 threonylcarbamoyladenosine biosynthesis protein TsaE (COG0802): CCAN_RS04120 (WP_013996972.1, 140 aa)
- TcdA, tRNA A37 threonylcarbamoyladenosine dehydratase (COG1179): CCAN_RS00595 (WP_041913461.1, 242 aa)
- TrmB, tRNA G46 N7-methylase TrmB (COG0220; EC 2.1.1.33): CCAN_RS00875 (WP_013996294.1, 224 aa)
- TrmD, tRNA G37 N-methylase TrmD (COG0336; EC 2.1.1.228): CCAN_RS03290 (WP_013996796.1, 225 aa)
- MnmA, tRNA U34 2-thiouridine synthase MnmA/TrmU, contains the PP-loop ATPase domain (COG0482; EC 2.8.1.13): CCAN_RS05195 (WP_041913583.1, 395 aa)
- MnmC, tRNA U34 5-methylaminomethyl-2-thiouridine-forming methyltransferase MnmC (COG4121; EC 2.1.1.61): CCAN_RS03515 (WP_013996844.1, 219 aa)
- MnmE, tRNA U34 5-carboxymethylaminomethyl modifying GTPase MnmE/TrmE (COG0486): CCAN_RS05035 (WP_013997166.1, 464 aa)
- MnmG, tRNA U34 5-carboxymethylaminomethyl modifying enzyme MnmG/GidA (COG0445): CCAN_RS11180 (WP_013998456.1, 623 aa)
- PcnB, tRNA nucleotidyltransferase/poly(A) polymerase (COG0617; EC 2.7.7.72): CCAN_RS09380 (WP_013998082.1, 472 aa)
- QueA, S-adenosylmethionine:tRNA-ribosyltransferase-isomerase (queuine synthetase) (COG0809; EC 2.4.99.17): CCAN_RS00655 (WP_013996247.1, 349 aa)
- QueD, 6-pyruvoyl-tetrahydropterin synthase (COG0720; EC 4.1.2.50): CCAN_RS01880 (WP_013996510.1, 150 aa)
- QueE, 7-carboxy-7-deazaguanine synthase NrdG/QueE (COG0602; EC:4.3.99.3): CCAN_RS06810 (WP_013997546.1, 210 aa), CCAN_RS07940 (WP_013997780.1, 157 aa)
- SpoU, tRNA G18 (ribose-2'-O)-methylase SpoU (COG0566; EC 2.1.1.34): CCAN_RS01560 (WP_013996444.1, 247 aa), CCAN_RS02000 (WP_013996534.1, 178 aa), CCAN_RS03635 (WP_041913798.1, 269 aa), CCAN_RS07845 (WP_041913897.1, 219 aa), CCAN_RS08445 (WP_013997881.1, 241 aa)
- TadA, tRNA(Arg) A34 adenosine deaminase TadA (COG0590; EC 3.5.4.33): CCAN_RS09575 (WP_013998122.1, 147 aa)
- RluF, tRNA(Tyr)-35 pseudouridylate synthase RluF (COG1187): CCAN_RS11905 (WP_013997866.1, 341 aa)
- Tgt, Queuine/archaeosine tRNA-ribosyltransferase (COG0343; EC 2.4.2.29): CCAN_RS05620 (WP_013997295.1, 376 aa)
- TilS, tRNA(Ile)-lysidine synthase TilS/MesJ or tRNA-C32 2-thiocytidine synthase TtcA (COG0037; EC 6.3.4.19;EC 2.8.1.-): CCAN_RS06475 (WP_013997477.1, 432 aa)
- Trm4, tRNA-C34 or C48 C5-methylase Trm4/Trm9 (COG0144; EC:2.1.1.229;EC 2.1.1.-): CCAN_RS07680 (WP_013997725.1, 402 aa)
- TrmA, tRNA/tmRNA/rRNA uracil-C5-methylase, TrmA/RlmC/RlmD family (COG2265; EC 2.1.1.35;EC 2.1.1.189;EC 2.1.1.190): CCAN_RS02925 (WP_013996723.1, 469 aa)
- Dcm, tRNA-C38 C5-methylase DNMT2/TRDMT1 (COG0270; EC 2.1.1.204): CCAN_RS00155 (WP_013996151.1, 358 aa)
- CmoM, tRNA-U34 5-carboxymethoxyuridine methylase CmoM (COG2227; EC:2.1.1.-): CCAN_RS00005 (WP_041913719.1, 276 aa)
- TapT, tRNA-U47 aminocarboxypropyltransferase TapT (COG1187; EC:2.5.1.25): CCAN_RS11905 (WP_013997866.1, 341 aa)
- TrmN6, tRNA1(Val) A37 N6-methylase TrmN6 (COG4123; EC 2.1.1.223): CCAN_RS09340 (WP_041913665.1, 237 aa)
- TrmR, tRNA 5-hydroxyU34 O-methylase TrmR/YrrM (COG4122; EC 2.1.1.-): CCAN_RS06675 (WP_041913611.1, 213 aa)
- Trm14, tRNA-G6 N2-methylase Trm14 (COG0116; EC 2.1.1.256): CCAN_RS09225 (WP_013998047.1, 385 aa)
- TruA, tRNA-U38,U39,U40 pseudouridine synthase TruA (COG0101; EC 5.4.99.12): CCAN_RS05180 (WP_013997198.1, 247 aa)
- TruB, tRNA-U55 pseudouridine synthase TruB (COG0130; EC 5.4.99.25): CCAN_RS08060 (WP_013997799.1, 250 aa)
Not found in this genome: MiaE (COG4445), Bud32 (COG3642), Pcc1 (COG2892), Trm11 (COG1041), QueC (COG0603), QueFC (COG0780), QueG (COG1600), CCA1 (COG1746), Cgi121 (COG1617), Gcd14 (COG2519), Pus10 (COG1258), SEN2 (COG1676), SelU (COG2603), Tan1 (COG1818), Thg1 (COG4021), TiaS (COG1571), TmcA (COG1444), TmcAL (COG1323), Trl1 (COG5324), Trm5 (COG2520), Trm7 (COG0293), TrmFO (COG1206), TrmJ (COG0565), CmoB (COG0500), TrmK (COG2384), TrmL (COG0219), TrmO (COG1720), TrmY (COG1901), Trm1 (COG1867), Trm10 (COG2419), TruD (COG0585), Tyw1 (COG0731), Tyw3 (COG1590),  (COG2117)
